Adenosylcobalamin biosynthesis in Nitrosomonas marina

Class: Cofactor biosynthesis. Proteins placed by automatic annotation (unreviewed entries).

Sub-pathway: adenosylcobalamin from cob(II)yrinate a,c-diamide
Step 2 of 7: corrinoid adenosyltransferase (EC 2.5.1.17). Genes: SAMN05216326_11967 (A0A1I0DEB2)
  2 cob(II)alamin + reduced [electron-transfer flavoprotein] + 2 ATP = 2 adenosylcob(III)alamin + 2 triphosphate + oxidized [electron-transfer flavoprotein] + 3 H(+) [RHEA:28671]
  2 cob(II)yrinate a,c diamide + reduced [electron-transfer flavoprotein] + 2 ATP = 2 adenosylcob(III)yrinate a,c-diamide + 2 triphosphate + oxidized [electron-transfer flavoprotein] + 3 H(+) [RHEA:11528]

Sub-pathway: precorrin-2 from uroporphyrinogen III
Step 1 of 1: uroporphyrinogen-III C-methyltransferase (EC 2.1.1.107); precorrin-2 dehydrogenase (EC 1.3.1.76); sirohydrochlorin ferrochelatase (EC 4.99.1.4). Genes: cysG (SAMN05216326_11288, A0A1I0BZG2)
  uroporphyrinogen III + 2 S-adenosyl-L-methionine = precorrin-2 + 2 S-adenosyl-L-homocysteine + H(+) [RHEA:32459]
  precorrin-2 + NAD(+) = sirohydrochlorin + NADH + 2 H(+) [RHEA:15613]
  siroheme + 2 H(+) = sirohydrochlorin + Fe(2+) [RHEA:24360]

Not placed at a step:
Other members. Genes: cobQ (SAMN05216326_11968, A0A1I0DDR9)
